# Cell wall organisation > hemicellulose > xylan > biosynthesis > galacturonosyltransferase

Organism: Davidia involucrata
Source: MapMan bin assignment (PLAZA 5.0)

Genes assigned to this bin (11):
- Dinv31131
- Dinv30861
- Dinv33683
- Dinv26794
- Dinv36038
- Dinv10055
- Dinv33089
- Dinv32969
- Dinv24921
- Dinv44460
- Dinv39378

Identifier: 21.2.2.1.1
Parent bin: Cell wall organisation > hemicellulose > xylan > biosynthesis
